Galactose metabolism in Rariglobus hedericola

Class: Carbohydrate metabolism. Proteins placed by automatic annotation (unreviewed entries).

Member: UDP-glucose 4-epimerase (EC 5.1.3.2). Genes: galE (FPL22_03040, A0A556QNU6)
  UDP-alpha-D-glucose = UDP-alpha-D-galactose [RHEA:22168]
